Organism: Chenopodium quinoa
Source: MapMan bin assignment (PLAZA 5.0)

Genes assigned to this bin (3):
- LOC110707004 (fasciclin-like arabinogalactan protein 1)
- LOC110735509 (fasciclin-like arabinogalactan protein 1)
- LOC110698470 (glucan endo-1,3-beta-D-glucosidase-like)

MapMan bin: Cell wall organisation > cell wall proteins > hydroxyproline-rich glycoprotein activities > arabinogalactan-protein activities > classical arabinogalactan protein
Identifier: 21.4.1.1.1
Parent bin: Cell wall organisation > cell wall proteins > hydroxyproline-rich glycoprotein activities > arabinogalactan-protein activities
